L-tyrosine biosynthesis in Actinomadura harenae

Class: Amino-acid biosynthesis. Proteins placed by automatic annotation (unreviewed entries).

Sub-pathway: (4-hydroxyphenyl)pyruvate from prephenate (NAD(+) route)
Step 1 of 1: prephenate dehydrogenase (EC 1.3.1.12). Genes: EBO15_15845 (A0A3M2M238)
  prephenate + NAD(+) = 3-(4-hydroxyphenyl)pyruvate + CO2 + NADH [RHEA:13869]
